# Amino acid metabolism > degradation > proline

Organism: Oryza alta
Source: MapMan bin assignment (PLAZA 5.0)

Amino acid metabolism > degradation > proline > proline dehydrogenase (2):
- GWHGAZTO009691
- GWHGAZTO061983

Amino acid metabolism > degradation > proline > delta-1-pyrroline-5-carboxylate dehydrogenase (2):
- GWHGAZTO084858
- GWHGAZTO035919

Identifier: 4.2.3
Parent bin: Amino acid metabolism > degradation
Child terms with annotated genes: Amino acid metabolism > degradation > proline > proline dehydrogenase (2); Amino acid metabolism > degradation > proline > delta-1-pyrroline-5-carboxylate dehydrogenase (2)
